Molybdopterin biosynthesis in Paenibacillus crassostreae

Class: Cofactor biosynthesis. Proteins placed by automatic annotation (unreviewed entries).

Member: molybdopterin molybdotransferase (EC 2.10.1.1). Genes: PNBC_10520 (A0A167DKF2)
  adenylyl-molybdopterin + molybdate = Mo-molybdopterin + AMP + H(+) [RHEA:35047]
Member: GTP 3',8-cyclase (EC 4.1.99.22). Genes: moaA (PNBC_10575, A0A167DKQ7), moaA (PNBC_12675, A0A167DWV4)
  GTP + AH2 + S-adenosyl-L-methionine = (8S)-3',8-cyclo-7,8-dihydroguanosine 5'-triphosphate + 5'-deoxyadenosine + L-methionine + A + H(+) [RHEA:49576]
Member: cyclic pyranopterin monophosphate synthase (EC 4.6.1.17). Genes: moaC (PNBC_10565, A0A167DKN8)
  (8S)-3',8-cyclo-7,8-dihydroguanosine 5'-triphosphate = cyclic pyranopterin phosphate + diphosphate [RHEA:49580]
Other members. Genes: PNBC_10560 (A0A167DKM4), PNBC_10585 (A0A167DKS0)
